Glycerophospholipid metabolism in Paenibacillus nuruki

Class: Membrane lipid metabolism. Proteins placed by automatic annotation (unreviewed entries).

Member: glycerol-3-phosphate dehydrogenase [NAD(P)(+)] (EC 1.1.1.94); glycerol-3-phosphate dehydrogenase (NAD(+)) (EC 1.1.1.8). Genes: gpsA (PTI45_02495, A0A1E3L2P3)
  sn-glycerol 3-phosphate + NAD(+) = dihydroxyacetone phosphate + NADH + H(+) [RHEA:11092]
  sn-glycerol 3-phosphate + NADP(+) = dihydroxyacetone phosphate + NADPH + H(+) [RHEA:11096]
Member: heptaprenylglyceryl phosphate synthase (EC 2.5.1.n9). Genes: pcrB (PTI45_03171, A0A1E3L1A1)
  sn-glycerol 1-phosphate + all-trans-heptaprenyl diphosphate = 3-heptaprenyl-sn-glycero-1-phosphate + diphosphate [RHEA:33495]
